Multi-process regulation > Programmed Cell Death (PCD) system
Coffea canephora, MapMan bin assignment (PLAZA 5.0)

Identifier: 27.2
Parent bin: Multi-process regulation
Child terms with annotated genes: Multi-process regulation > Programmed Cell Death (PCD) system > PCD regulatory protein (LSD/LOL) (3); Multi-process regulation > Programmed Cell Death (PCD) system > PCD regulatory factor (ILP) (2); Multi-process regulation > Programmed Cell Death (PCD) system > PCD regulatory protein (CAD1) (2); Multi-process regulation > Programmed Cell Death (PCD) system > PCD regulatory protein (NSL1) (1); Multi-process regulation > Programmed Cell Death (PCD) system > LSD-interacting PCD regulatory protein (GILP) (1); Multi-process regulation > Programmed Cell Death (PCD) system > PCD suppressor (BI-1) (1); Multi-process regulation > Programmed Cell Death (PCD) system > vacuole-mediated cell death (12); Multi-process regulation > Programmed Cell Death (PCD) system > PCD suppressor (BON) (2); Multi-process regulation > Programmed Cell Death (PCD) system > BON-interacting PCD co-suppressor (BAP) (3); Multi-process regulation > Programmed Cell Death (PCD) system > PCD suppressor protein kinase (ADI3) (1); Multi-process regulation > Programmed Cell Death (PCD) system > PCD regulatory factor (PDCD5) (1); Multi-process regulation > Programmed Cell Death (PCD) system > CPR5-CKI signalling pathway (2)

Multi-process regulation > Programmed Cell Death (PCD) system > PCD regulatory protein (LSD/LOL) (3):
Cc02_g13310, Cc06_g12860, Cc08_g02490

Multi-process regulation > Programmed Cell Death (PCD) system > PCD regulatory factor (ILP) (2):
Cc04_g07660 Cc05_g09970

Multi-process regulation > Programmed Cell Death (PCD) system > PCD regulatory protein (CAD1) (2):
- Cc03_g09410
- Cc06_g00440

Multi-process regulation > Programmed Cell Death (PCD) system > PCD regulatory protein (NSL1) (1):
- Cc02_g13710

Multi-process regulation > Programmed Cell Death (PCD) system > LSD-interacting PCD regulatory protein (GILP) (1):
- Cc11_g17450

Multi-process regulation > Programmed Cell Death (PCD) system > PCD suppressor (BI-1) (1):
- Cc08_g11460

Multi-process regulation > Programmed Cell Death (PCD) system > vacuole-mediated cell death (12):
Cc08_g10320 Cc02_g21410 Cc02_g21420 Cc07_g20600 Cc02_g04920 Cc08_g13000 Cc02_g25470 Cc08_g13010 Cc02_g21390 Cc02_g21400 Cc00_g04110 Cc06_g21200

Multi-process regulation > Programmed Cell Death (PCD) system > PCD suppressor (BON) (2):
- Cc04_g05870
- Cc02_g32840

Multi-process regulation > Programmed Cell Death (PCD) system > BON-interacting PCD co-suppressor (BAP) (3):
- Cc00_g30940
- Cc00_g34290
- Cc02_g37410

Multi-process regulation > Programmed Cell Death (PCD) system > PCD suppressor protein kinase (ADI3) (1):
- Cc02_g25110

Multi-process regulation > Programmed Cell Death (PCD) system > PCD regulatory factor (PDCD5) (1):
- Cc00_g15980

Multi-process regulation > Programmed Cell Death (PCD) system > CPR5-CKI signalling pathway (2):
- Cc02_g10500
- Cc07_g16050
